A KEGG organism pathway
Organism: Mustela lutreola (European mink) (Eukaryotes > Animals > Mammals > Carnivora)
Projected from a reference pathway through KEGG orthologs, so not all of it need apply to this organism.

Reactions:
2-Aminoethylphosphonate => CMP-2-aminoethylphosphonate. CTP + 2-Aminoethylphosphonate <=> Diphosphate + CMP-2-aminoethylphosphonate (R04247, EC 2.7.7.14). Catalysed by ethanolamine-phosphate cytidylyltransferase: PCYT2 (131816833).
CMP-2-aminoethylphosphonate => Diacylglyceryl-2-aminoethylphosphonate. CMP-2-aminoethylphosphonate + 1,2-Diacyl-sn-glycerol <=> CMP + Diacylglyceryl-2-aminoethylphosphonate (R04920, EC 2.7.8.1). Catalysed by ethanolaminephosphotransferase: SELENOI (131807275); choline/ethanolamine phosphotransferase: CEPT1 (131809868).
N-Trimethyl-2-aminoethylphosphonate => CMP-N-trimethyl-2-aminoethylphosphonate. CTP + N-Trimethyl-2-aminoethylphosphonate <=> Diphosphate + CMP-N-trimethyl-2-aminoethylphosphonate (R02590, EC 2.7.7.15). Catalysed by choline-phosphate cytidylyltransferase: PCYT1B (131821293), PCYT1A (131824669).
CMP-N-trimethyl-2-aminoethylphosphonate => Diacylglyceryl-N-trimethyl-2-aminoethylphosphonate. CMP-N-trimethyl-2-aminoethylphosphonate + 1,2-Diacyl-sn-glycerol <=> CMP + Diacylglyceryl-N-trimethyl-2-aminoethylphosphonate (R04922, EC 2.7.8.2). Catalysed by diacylglycerol cholinephosphotransferase: CHPT1 (131839326); choline/ethanolamine phosphotransferase: CEPT1.

Compounds on the reference map, across all species:
Pyruvate; Acetate; Glycine; Formate; Phosphoenolpyruvate; Acetaldehyde; D-Ribose 5-phosphate; D-Ribose 1,5-bisphosphate; Methane; 3-Phosphonopyruvate; Phosphonoacetaldehyde; 2-Aminoethylphosphonate; L-Phosphinothricin; 2-Amino-3-phosphonopropanoate; CMP-2-aminoethylphosphonate; CMP-N-trimethyl-2-aminoethylphosphonate; Diacylglyceryl-2-aminoethylphosphonate; Diacylglyceryl-N-trimethyl-2-aminoethylphosphonate; Lipophosphonoglycan; (2-Amino-1-hydroxyethyl)phosphonate; N-Monomethyl-2-aminoethylphosphonate; N-Dimethyl-2-aminoethylphosphonate; Ceramide 2-aminoethylphosphonate; Phosphonoacetate; Ciliatocholate; 1-Carboxyvinyl carboxyphosphonate; 3-(Hydrohydroxyphosphoryl)pyruvate; 2-Hydroxyethylphosphonate; Hydroxymethylphosphonate; Phosphonoformate; Bialaphos; N-Trimethyl-2-aminoethylphosphonate; Rhizocticin B; 2-Oxo-4-phosphonobutanoate; FR 900098; Formylphosphonate; Rhizocticin A; Phosphonoformyl-CMP; 2-Phosphinomethylmalate; Deamino-alpha-keto-demethylphosphinothricin; N-Acetyldemethylphosphinothricin; N-Acetyldemethylphosphinothricin tripeptide; N-Acetylbialaphos; N-Acetylphosphinothricin; Rhizocticin C; Rhizocticin D; Demethylphosphinothricin; Methylphosphonate; alpha-D-Ribose 1-methylphosphonate 5-triphosphate; alpha-D-Ribose 1-methylphosphonate 5-phosphate; alpha-D-Ribose 1,2-cyclic phosphate 5-phosphate; D-Ribose 2,5-bisphosphate; 3-Phosphinomethylmalate; 2-Acetamidoethylphosphonate; N-Ethylacetamide; (R)-2-(Phosphonomethyl)malate

Name of this pathway: Phosphonate and phosphinate metabolism - Mustela lutreola (European mink)
KEGG pathway mlk00440
Class: Metabolism > Metabolism of other amino acids

Natural products containing carbon-phosphorous bonds, so-called C-P compounds, are derivatives of phosphonate and phosphinate with substitution of alkyl group for hydrogen of phosphorus-hydrogen bonds. C-P compounds have been found in many organisms, but only protists and bacteria, mostly Actinobacteria, have biosynthetic capacity. A common reaction in the biosynthetic pathway is C-P bond forming reaction from phosphoenolpyruvate (PEP) to phosphonopyruvate (PnPy) catalyzed by PEP phosphomutase. 2-Aminoethylphosphonate (AEP) is the most abundant C-P compound in the natural world. AEP derivatives include phosphonoprotein, phosphonoglycan, and phosphonolipid. Other known C-P compounds are bioactive substances used in medicine (antibiotics) and agriculture (herbicide) such as fosfomycin, FR-33289, rhizocticin, and bialaphos.

Related pathways:
Glycolysis / Gluconeogenesis; Pentose phosphate pathway; Glycine, serine and threonine metabolism
